A KEGG organism pathway
Organism: Dermacoccus nishinomiyaensis (Prokaryotes > Bacteria > Actinomycetota > Dermacoccus)
Projected from a reference pathway through KEGG orthologs, so not all of it need apply to this organism.

Genes:
HX89_00745: peptidylprolyl isomerase [K03767; EC 5.2.1.8]

This pathway is Viral life cycle - HIV-1 - Dermacoccus nishinomiyaensis.
KEGG pathway dni03250
Class: Genetic Information Processing > Information processing in viruses
